5-phospho-alpha-D-ribose 1-diphosphate biosynthesis in Nocardioides flavescens

Class: Metabolic intermediate biosynthesis. Proteins placed by automatic annotation (unreviewed entries).

Sub-pathway: 5-phospho-alpha-D-ribose 1-diphosphate from D-ribose 5-phosphate (route I)
Step 1 of 1: ribose-phosphate diphosphokinase (EC 2.7.6.1). Genes: prs (GRQ65_12225, A0A6L7F2X6)
  D-ribose 5-phosphate + ATP = 5-phospho-alpha-D-ribose 1-diphosphate + AMP + H(+) [RHEA:15609]
